Chlorophyll degradation in Oryza glaberrima

Class: Porphyrin-containing compound metabolism. Proteins placed by automatic annotation (unreviewed entries).

Member: chlorophyllase (EC 3.1.1.14). Genes: LOC127753224 (I1QUK1)
  a chlorophyll + H2O = a chlorophyllide + phytol + H(+) [RHEA:19605]
